1-deoxy-D-xylulose 5-phosphate biosynthesis in Pseudooceanicola sediminis

Class: Metabolic intermediate biosynthesis. Proteins placed by automatic annotation (unreviewed entries).

Sub-pathway: 1-deoxy-D-xylulose 5-phosphate from D-glyceraldehyde 3-phosphate and pyruvate
Step 1 of 1: 1-deoxy-D-xylulose-5-phosphate synthase (EC 2.2.1.7). Genes: dxs (DL237_12845, A0A399IZJ2)
  D-glyceraldehyde 3-phosphate + pyruvate + H(+) = 1-deoxy-D-xylulose 5-phosphate + CO2 [RHEA:12605]
